Fatty acid biosynthesis in Arenibacter aquaticus

Class: Lipid metabolism. Proteins placed by automatic annotation (unreviewed entries).

Member: enoyl-[acyl-carrier-protein] reductase (NADH) (EC 1.3.1.9); trans-2-enoyl-CoA reductase (NAD(+)) (EC 1.3.1.44). Genes: fabV (EHW67_14105, A0A430K1J4)
  a 2,3-saturated acyl-[ACP] + NAD(+) = a (2E)-enoyl-[ACP] + NADH + H(+) [RHEA:10240]
  a 2,3-saturated acyl-CoA + NAD(+) = a (2E)-enoyl-CoA + NADH + H(+) [RHEA:18177]
Member: beta-ketoacyl-[acyl-carrier-protein] synthase III (EC 2.3.1.180). Genes: fabH (EHW67_20010, A0A430JXW5), fabH (EHW67_05995, A0A430K6L7)
  malonyl-[ACP] + acetyl-CoA + H(+) = 3-oxobutanoyl-[ACP] + CO2 + CoA [RHEA:12080]
Member: 3-oxoacyl-[acyl-carrier-protein] reductase (EC 1.1.1.100). Genes: fabG (EHW67_17210, A0A3S0CI71)
  a (3R)-hydroxyacyl-[ACP] + NADP(+) = a 3-oxoacyl-[ACP] + NADPH + H(+) [RHEA:17397]
Member: beta-ketoacyl-[acyl-carrier-protein] synthase I (EC 2.3.1.41); beta-ketoacyl-[acyl-carrier-protein] synthase II (EC 2.3.1.179). Genes: fabF (EHW67_05515, A0A3S0AP93)
  a fatty acyl-[ACP] + malonyl-[ACP] + H(+) = a 3-oxoacyl-[ACP] + holo-[ACP] + CO2 [RHEA:22836]
  (9Z)-hexadecenoyl-[ACP] + malonyl-[ACP] + H(+) = 3-oxo-(11Z)-octadecenoyl-[ACP] + holo-[ACP] + CO2 [RHEA:55040]
Other members. Genes: acpP (EHW67_17905, A0A3S0ACP3), acpP (EHW67_05520, A0A430K6F6), accB (EHW67_05990, A0A430K6N5)
